TCA cycle in Pseudomonas zeshuii KACC 15471
Subsystem of EMBL GEMs Pseudomonas zeshuii KACC 15471, a genome-scale metabolic model of Pseudomonas zeshuii KACC 15471. It holds 3 reactions and 3 genes.
The model file names no subsystems; reactions are grouped by the subsystem or pathway that their identifiers have in BiGG, VMH, KEGG or MetaCyc, so a group may be only a fragment of its pathway.

1. Pyruvate carboxylase, EC 6.4.1.1
   ATP + Bicarbonate + Pyruvate -> ADP + H+ + Oxaloacetate + Phosphate  (cytosol)
   Genes: WP_010796304.1

2. Pyruvate dehydrogenase (dihydrolipoamide dehydrogenase) reversible, EC 1.8.1.4
   Nicotinamide adenine dinucleotide + Dihydrolipoamide -> H+ + Nicotinamide adenine dinucleotide - reduced + Lipoamide  (cytosol)
   Genes: WP_010797807.1

3. Oxoglutarate dehydrogenase (lipoamide), EC 1.2.4.2
   2-Oxoglutarate + H+ + Lipoamide <-> CO2 + S Succinyldihydrolipoamide  (cytosol)
   Genes: WP_073450675.1

Genes: WP_073450675.1, WP_010796304.1, WP_010797807.1